scopoletin biosynthesis

Organism: Panicum virgatum
Source: SwitchgrassCyc enzyme list, placed on PMN pathways by enzyme name (computationally predicted pathway/genome database)

Reactions in order:
1. S-adenosyl-L-methionine + (E)-caffeoyl-CoA => H+ + feruloyl-CoA + S-adenosyl-L-homocysteine (EC 2.1.1.104; CAFFEOYL-COA-O-METHYLTRANSFERASE-RXN)
   enzyme: caffeoyl-CoA O-methyltransferase, encoded by Pavir.2NG177612, Pavir.4KG064500, Pavir.2KG409900, Pavir.6NG070400, Pavir.6NG264700, Pavir.6NG264600, Pavir.6KG340300, Pavir.6KG033200, Pavir.6KG340200, Pavir.4NG061654, Pavir.2NG380100
2. feruloyl-CoA + 2-oxoglutarate + dioxygen => 6'-hydroxyferuloyl-CoA + succinate + CO2 (EC 1.14.11; RXN-12349)
   no enzyme is linked to this step in the database
3. 6'-hydroxyferuloyl-CoA => scopoletin + coenzyme A (RXN-12350; spontaneous)

Genes (11): Pavir.2NG177612, Pavir.4KG064500, Pavir.2KG409900, Pavir.6NG070400, Pavir.6NG264700, Pavir.6NG264600, Pavir.6KG340300, Pavir.6KG033200, Pavir.6KG340200, Pavir.4NG061654, Pavir.2NG380100

Identifier: PWY-6792
Pathway class: Coumarins Biosynthesis
Linked pathways: (E)-caffeoyl-CoA -> phenylpropanoid biosynthesis
Evidence in the reference record: experimental
References: PMID 18547395

Summary (from the reference record of this pathway):
Scopoletin (7-hydroxy-6-methoxy coumarin) is a hydroxycoumarin. It is found in a number of plant species including Arabidopsis, cassava, sweet potato, sunflower, cotton and tobacco [PMID 19004461, 18547395]. Scopoletin is thought to be involved in plant defense responses. In tobacco, accumulation of scopoletin was shown to strongly correlate with tobacco mosaic virus-induced localized acquired resistance [PMID 12060240]. Scopoletin was indicated to have many pharmacological effects as well, such as antidepressant [PMID 20599906], anti-arthritic [PMID 21078410], anti-gastro-esophageal inflammatory [PMID 21163341], potential in ameliorate insulin resistance [PMID 20886413], and potential in treatment of hypertriglyceridemia [PMID 17786283]. In addition, it was also shown to have antitermite activity [PMID 20563628]. The biosynthesis pathway leading to scopoletin in plants is still largely unclear. Genetic and biochemical evidence in Arabidopsis supports that, in this plant, scopoletin is derived from feruloyl-CoA, not ferulate [PMID 18547395] as previously thought. A 2-oxoglutarate-dependent dioxygenase is responsible for the ortho-hydroxylation of feruloyl-CoA, an important branch point from lignin biosynthesis. Ortho-hydroxylation of the feruloyl-CoA aromatic ring is followed by trans-cis isomerization of the side chain, and subsequent lactonization to close the ring and yield scopoletin. The mechanism of the E-Z isomerization step in the biosynthesis of coumarins varies between genera or even species, for being either light-dependent photoisomerization or light-independent enzyme catalyzed isomerization [PMID 19004461]. It is not clear what mechanism is involved in the above depicted scopoletin biosynthesis pathway in Arabidopsis.
